Organism: Fasciolopsis buskii. Proteins placed by automatic annotation (unreviewed entries).

Sub-pathway: acetoacetate from (S)-3-hydroxy-3-methylglutaryl-CoA
Step 1 of 1: hydroxymethylglutaryl-CoA lyase (EC 4.1.3.4). Genes: FBUS_11538 (A0A8E0VFG5)
  (3S)-3-hydroxy-3-methylglutaryl-CoA = acetoacetate + acetyl-CoA [RHEA:24404]

Pathway: (S)-3-hydroxy-3-methylglutaryl-CoA degradation (metabolic intermediate metabolism) in Fasciolopsis buskii.
